S phase

Organism: Oryza minuta
Source: Plant Reactome R-OMI-9675781; GO: mitotic S phase (GO:0000084)

Inferred computationally, by protein orthology, from the curated rice pathway; names of forms and residue numbers follow that pathway's proteins.

Part of: Mitosis
Child pathways:
- Synthesis of DNA

Genes (sub-pathways included) (35): MiLcomp116486_c0_seq1, MiLcomp129500_c0_seq1, MiLcomp130625_c0_seq1, MiLcomp132077_c0_seq1, MiLcomp133372_c0_seq1, MiLcomp134803_c0_seq1, MiLcomp135414_c0_seq1, MiLcomp135414_c0_seq2, MiLcomp135624_c0_seq1, MiLcomp135756_c0_seq1, MiLcomp135961_c0_seq1, MiLcomp136015_c0_seq1, MiLcomp136833_c1_seq1, MiLcomp138838_c0_seq1, MiLcomp138838_c0_seq2, MiLcomp138838_c0_seq3, MiLcomp138838_c0_seq4, MiLcomp138838_c0_seq5, MiLcomp138838_c0_seq6, MiLcomp138838_c0_seq7, MiLcomp138838_c0_seq8, MiLcomp138838_c0_seq9, MiLcomp139255_c0_seq1, MiLcomp140865_c0_seq1, MiLcomp140865_c0_seq2, MiLcomp141192_c0_seq1, MiLcomp141192_c0_seq2, MiLcomp141192_c0_seq3, MiLcomp141192_c0_seq4, MiLcomp141192_c0_seq5, MiLcomp141915_c0_seq1, MiLcomp143737_c0_seq1, MiLcomp143737_c0_seq2, MiLcomp90710_c0_seq1, MiLcomp96291_c0_seq1